Peptidoglycan biosynthesis in Candidatus Pelagibacter ubique HTCC1062

Class: Cell wall biogenesis. Proteins placed by automatic annotation (unreviewed entries).

Member: UDP-N-acetylmuramoyl-L-alanine--D-glutamate ligase (EC 6.3.2.9). Genes: murD (SAR11_0026, Q4FPK3)
  UDP-N-acetyl-alpha-D-muramoyl-L-alanine + D-glutamate + ATP = UDP-N-acetyl-alpha-D-muramoyl-L-alanyl-D-glutamate + ADP + phosphate + H(+) [RHEA:16429]
Member: UDP-N-acetylmuramoyl-L-alanyl-D-glutamate--2,6-diaminopimelate ligase (EC 6.3.2.13); UDP-N-acetylmuramoyl-tripeptide--D-alanyl-D-alanine ligase (EC 6.3.2.10). Genes: murEF (SAR11_0028, Q4FPK1)
  UDP-N-acetyl-alpha-D-muramoyl-L-alanyl-D-glutamate + meso-2,6-diaminopimelate + ATP = UDP-N-acetyl-alpha-D-muramoyl-L-alanyl-gamma-D-glutamyl-meso-2,6-diaminopimelate + ADP + phosphate + H(+) [RHEA:23676]
  D-alanyl-D-alanine + UDP-N-acetyl-alpha-D-muramoyl-L-alanyl-gamma-D-glutamyl-meso-2,6-diaminopimelate + ATP = UDP-N-acetyl-alpha-D-muramoyl-L-alanyl-gamma-D-glutamyl-meso-2,6-diaminopimeloyl-D-alanyl-D-alanine + ADP + phosphate + H(+) [RHEA:28374]
Member: peptidoglycan glycosyltransferase (EC 2.4.99.28). Genes: rodA (SAR11_1369, Q4FKW6), mrcA (SAR11_0732, Q4FMN8)
  [GlcNAc-(1->4)-Mur2Ac(oyl-L-Ala-gamma-D-Glu-L-Lys-D-Ala-D-Ala)](n)-di-trans,octa-cis-undecaprenyl diphosphate + beta-D-GlcNAc-(1->4)-Mur2Ac(oyl-L-Ala-gamma-D-Glu-L-Lys-D-Ala-D-Ala)-di-trans,octa-cis-undecaprenyl diphosphate = [GlcNAc-(1->4)-Mur2Ac(oyl-L-Ala-gamma-D-Glu-L-Lys-D-Ala-D-Ala)](n+1)-di-trans,octa-cis-undecaprenyl diphosphate + di-trans,octa-cis-undecaprenyl diphosphate + H(+) [RHEA:23708]
Other members. Genes: dacC (SAR11_0998, Q4FLY3), mviN (SAR11_0376, Q4FNP2), SAR11_0362 (Q4FNQ5)
